L-arginine degradation X (arginine monooxygenase pathway)

Organism: Zea mays CML333
Source: MaizeGDB_E2P2_CML333 E2P2 pathway table (computationally predicted pathway/genome database)

Reaction steps:
1. dioxygen + L-arginine => H2O + CO2 + 4-guanidinobutanamide (EC 1.13.12.1; ARGININE-2-MONOOXYGENASE-RXN)
   no enzyme is linked to this step in the database
2. 4-guanidinobutanamide + H2O => ammonium + 4-guanidinobutanoate (EC 3.5.1.4; GUANIDINOBUTANAMIDE-NH3-RXN)
   enzyme: amidase, encoded by Zm00026ab054690, Zm00026ab109280, Zm00026ab218780, Zm00026ab257740
3. 4-guanidinobutanoate + H2O => 4-aminobutanoate + urea (EC 3.5.3.7; GUANIDINOBUTYRASE-RXN)
   no enzyme is linked to this step in the database

Genes (4): Zm00026ab054690, Zm00026ab109280, Zm00026ab218780, Zm00026ab257740

Identifier: ARGDEG-V-PWY
Pathway class: L-arginine Degradation
Evidence in the reference record: computational

Summary (from the reference record of this pathway):
Summary from MetaCyc:

Several Actinobacteria, including Streptomyces griseus, Streptomyces violaceochromogenes, Brevibacterium helvolum and Arthrobacter globiformis can utilize L-arginine as the sole source for carbon and nitrogen utilizing a pathway that involves the intermediate 4-guanidinobutanamide [PMID 7766193]. The same pathway was also observed in the eukaryotic parasite Leishmania donovani [PMID 3600696].

In this pathway L-arginine is degraded via 4-guanidinobutanamide, 4-guanidinobutanoate, and 4-aminobutanoate, which is eventually degraded via succinate semialdehyde into succinate, and fed into the TCA cycle I (prokaryotic) (see the pathway superpathway of 4-aminobutanoate degradation) [PMID 13373855, 5936244]. ammonia and urea are produced during this process, providing the direct nitrogen source for the organism (urea can be used after it is split by the enzyme urease into ammonia and CO2).

The enzymes involved, MONOMER-11564, MONOMER-11565, and MONOMER-11566, were shown to be induced by L-arginine added to the culture medium.

A commercial process has been developed to produce MONOMER-11564 from Streptomyces griseus in 20 and 200 liter tank fermentors.

There is also evidence that this pathway can occur in citrus trees (Citrus unshiu), and the intermediate compounds have been found in several other plant species.
